Organism: Rattus norvegicus (translated from human by orthology)
Evidence: text mining, prediction, high-throughput screens or automatic expansion of pathway diagrams; not curated as such by hand

Text-mined or predicted regulation:
- Transcription factors without a cited paper, each regulates transcription of [this gene product]: A0A8I5ZMQ8, A6IHU9, E2f4, Egr1, Ets1, Hnf4a, Mitf, Tfap2c [PAZAR, DoRothEA confidence D]; Nrf1 [ENCODE-proximal]

Target: Mtch2
Identifier: A0A8I6A7E2